A KEGG organism pathway
Organism: Burkholderia savannae (Prokaryotes > Bacteria > Betaproteobacteria > Burkholderia)
The steps and any description are KEGG's general ones. This genome's genes are matched to them by orthology.

Genes
- WS86_25585: hypothetical protein [K12340]
- WS86_30870: anibiotic ABC transporter [K12340]
- WS86_02715: channel protein TolC [K12340]
- WS86_25155: type III secretion system needle protein SsaG [K03221]
- WS86_25205: outer membrane secretin SsaC [K03219]
- WS86_26825: secretin [K03219]
- WS86_25170: type III secretion protein SsaJ [K03222]
- ssaR (WS86_25255): type III secretion system protein SsaR [K03226]
- ssaR (WS86_26940): type III secretion system protein SsaR [K03226]
- WS86_25260: type III secretion system protein SsaS [K03227]
- WS86_26935: aldolase [K03227]
- WS86_25265: type III secretion protein [K03228]
- WS86_27000: type III secretion protein [K03228]
- WS86_25270: secretion system apparatus protein SsaU [K03229]
- WS86_26960: type III secretion system protein HrcU [K03229]
- WS86_25230: secretion system apparatus protein SsaV [K03230]
- WS86_26955: hypersensitivity response secretion protein hrcV [K03230]
- WS86_25235: type III secretion protein ATPase [K03224; EC 7.4.2.8]
- fliI (WS86_26990): type III secretion apparatus H+-transporting two-sector ATPase [K03224; EC 7.4.2.8]
- WS86_25250: translocation protein in type III secretion [K03225]
- WS86_26945: type III secretion protein [K03225]
- WS86_26985: type III secretion system protein [K03223]
- WS86_00780: type II secretion system protein GspD [K02453]
- WS86_00765: general secretion pathway protein GspC [K02452]
- WS86_00770: type II secretion system protein GspF [K02455]
- WS86_00760: type II secretion system protein GspG [K02456]
- WS86_00755: type II secretion system protein GspH [K02457]
- WS86_00750: type II secretion system protein GspI [K02458]
- WS86_00745: general secretion pathway protein GspJ [K02459]
- WS86_00740: general secretion pathway protein GspK [K02460]
- WS86_00735: type II secretion system protein GspL [K02461]
- WS86_00730: general secretion pathway protein GspM [K02462]
- WS86_00775: type II secretion system protein GspE [K02454; EC 7.4.2.8]
- WS86_26850: secretion system protein E [K02454; EC 7.4.2.8]
- WS86_03890: preprotein translocase subunit SecD [K03072]
- WS86_03885: preprotein translocase subunit SecF [K03074]
- WS86_02020: preprotein translocase subunit SecE [K03073]
- WS86_12765: preprotein translocase subunit SecG [K03075]
- secY (WS86_02190): preprotein translocase subunit SecY [K03076]
- WS86_03895: preprotein translocase subunit YajC [K03210]
- WS86_18555: insertase [K03217]
- secA (WS86_03140): preprotein translocase subunit SecA [K03070; EC 7.4.2.8]
- WS86_16290: signal recognition particle-docking protein FtsY [K03110]
- WS86_16640: preprotein translocase subunit SecB [K03071]
- WS86_03250: signal recognition particle [K03106; EC 3.6.5.4]
- tatA (WS86_02530): preprotein translocase subunit SecA [K03116]
- tatB (WS86_02535): preprotein translocase [K03117]
- WS86_02540: twin-arginine protein translocation system subunit TatC [K03118]
- WS86_11180: type IV secretion protein Rhs [K11904]
- WS86_11260: type IV secretion protein Rhs [K11904]
- WS86_21310: type IV secretion protein Rhs [K11904]
- WS86_21315: type IV secretion protein Rhs [K11904]
- WS86_29545: type IV secretion protein Rhs [K11904]
- WS86_30100: type IV secretion protein Rhs [K11904]
- WS86_06855: type IV secretion protein Rhs [K11904]
- WS86_11310: Hcp1 family type VI secretion system effector [K11903]
- WS86_21285: type VI secretion protein [K11903]
- WS86_30130: Hcp1 family type VI secretion system effector [K11903]
- WS86_02660: hypothetical protein [K11903]
- WS86_11315: hypothetical protein [K11906]
- WS86_21340: type VI secretion lipofamily protein [K11906]
- WS86_29615: type VI secretion lipofamily protein [K11906]
- WS86_30125: hypothetical protein [K11906]
- WS86_02640: hypothetical protein [K11906]
- WS86_11330: type VI secretion protein VasK [K11891]
- WS86_21355: type VI secretion protein IcmF [K11891]
- WS86_29600: hypothetical protein [K11891]
- WS86_30110: type VI secretion protein VasK [K11891]
- WS86_02700: type VI secretion protein VasK [K11891]
- WS86_11325: hypothetical protein [K11892]
- WS86_21350: hypothetical protein [K11892]
- WS86_29605: hypothetical protein [K11892]
- WS86_30115: hypothetical protein [K11892]
- WS86_30150: type VI secretion protein [K11892]
- WS86_02630: type VI secretion system protein ImpK [K11892]
- WS86_11295: ClpV1 family T6SS ATPase [K11907]
- WS86_21305: ClpV1 family T6SS ATPase [K11907]
- WS86_29550: ClpV1 family T6SS ATPase [K11907]
- WS86_30045: ClpV1 family T6SS ATPase [K11907]
- WS86_02680: ClpV1 family T6SS ATPase [K11907]

The pathway described above: Bacterial secretion system - Burkholderia savannae
KEGG pathway bsav03070
Class: Environmental Information Processing > Membrane transport
